Gut microbiome atlas model msp_1401c: alpha-Linolenic acid metabolism
Organism: unclassified Olsenella (metagenomic species pangenome msp_1401c)
3 reactions.
The model file names no subsystems; reactions are grouped by the subsystem or pathway that their identifiers have in BiGG, VMH, KEGG or MetaCyc, so a group may be only a fragment of its pathway.

reaction | equation | compartment | EC | gene rule | PMID
rxn07681 | CoA + 3-Oxo-OPC8-CoA => Acetyl-CoA + OPC6-CoA | cytosol | 2.3.1.16 | - | -
rxn07685 | CoA + 3-Oxo-OPC6-CoA => Acetyl-CoA + OPC4-CoA | cytosol | 2.3.1.16 | - | -
rxn07689 | CoA + 3-Oxo-OPC4-CoA => Acetyl-CoA + (+)-7-Isojasmonic acid CoA | cytosol | 2.3.1.16 | - | -